Pentose and glucuronate interconversions - Streptomyces rectiverticillatus
KEGG pathway srk00040
Organism: Streptomyces rectiverticillatus (Prokaryotes > Bacteria > Actinomycetota > Streptomyces)
Derived from the reference map by orthology, which does not show that the pathway is active here.
Class: Metabolism > Carbohydrate metabolism

Reactions
  UDP-glucose <=> UDP-glucuronate. UDP-glucose + H2O + 2 NAD+ <=> UDP-glucuronate + 2 NADH + 2 H+ (R00286, EC 1.1.1.22). Catalysed by UDPglucose 6-dehydrogenase: FGW37_12710.
  D-Xylulose <=> D-Xylulose 5-phosphate. ATP + D-Xylulose <=> ADP + D-Xylulose 5-phosphate (R01639, EC 2.7.1.17). Catalysed by xylulokinase: FGW37_10355.
  D-Glucose 1-phosphate => UDP-glucose. UTP + D-Glucose 1-phosphate <=> Diphosphate + UDP-glucose (R00289, EC 2.7.7.9). Catalysed by UTP--glucose-1-phosphate uridylyltransferase: galU (FGW37_13370).
  2,5-Dioxopentanoate => 2-Oxoglutarate. 2,5-Dioxopentanoate + NAD+ + H2O <=> 2-Oxoglutarate + NADH + H+ (R11768, EC 1.2.1.-). Catalysed by alpha-ketoglutaric semialdehyde dehydrogenase: FGW37_02010.
  D-Ribulose 5-phosphate <=> D-Xylulose 5-phosphate (R01529, EC 5.1.3.1). Catalysed by ribulose-phosphate 3-epimerase: rpe (FGW37_05855).
  D-Ribulose <=> D-Ribulose 5-phosphate. ATP + D-Ribulose <=> ADP + D-Ribulose 5-phosphate (R01526, EC 2.7.1.47). Catalysed by D-ribulokinase: FGW37_01405.
  D-Ribulose 1-phosphate <=> Glycerone phosphate + Glycolaldehyde (R12696, EC 4.1.2.17). Catalysed by L-fuculose-phosphate aldolase: FGW37_07845.

Compounds on the reference map, across all species
Pyruvate; 2-Oxoglutarate; UDP-glucose; D-Glucose 1-phosphate; Glycerone phosphate; Glycerol; UDP-glucuronate; D-Xylose; D-Glucuronate; D-Ribulose 5-phosphate; 2-Dehydro-3-deoxy-D-gluconate; D-Arabinose; D-Xylulose 5-phosphate; L-Arabinose; Glycolaldehyde; D-Ribulose; D-Xylulose; L-Xylulose; D-Galacturonate; Xylitol; 2,5-Dioxopentanoate; Pectate; Ribitol; D-Lyxose; D-Xylonate; L-Ribulose; D-Mannonate; L-Arabitol; D-Tagaturonate; 3-Dehydro-L-gulonate; Pectin; CDP-ribitol; L-Gulonate; D-Altronate; D-Fructuronate; D-Ribitol 5-phosphate; L-Ribulose 5-phosphate; L-Lyxose; D-Arabitol; D-Xylonolactone; Digalacturonate; L-Glyceraldehyde; D-Xylono-1,4-lactone; beta-D-Glucuronoside; L-Xylulose 5-phosphate; 2-Dehydro-3-deoxy-D-xylonate; 5-Dehydro-4-deoxy-D-glucuronate; (4S)-4,6-Dihydroxy-2,5-dioxohexanoate; (4R,5S)-4,5,6-Trihydroxy-2,3-dioxohexanoate; D-Glucuronate 1-phosphate; L-Xylonate; L-Lyxonate; 4-(4-Deoxy-alpha-D-gluc-4-enuronosyl)-D-galacturonate; L-Xylulose 1-phosphate; 3-Dehydro-L-gulonate 6-phosphate; L-Galactonate; 2-Dehydro-3-deoxy-L-galactonate; D-Ribulose 1-phosphate; 4-Deoxy-L-threo-hex-4-enopyranuronate

Related pathways
  Glycolysis / Gluconeogenesis; Citrate cycle (TCA cycle); Pentose phosphate pathway; Galactose metabolism; Ascorbate and aldarate metabolism; Amino sugar and nucleotide sugar metabolism; Glycerolipid metabolism; Inositol phosphate metabolism; Riboflavin metabolism
